A KEGG organism pathway
Organism: Kluyvera sp. CRP (Prokaryotes > Bacteria > Enterobacteria > Kluyvera)
Projected from a reference pathway through KEGG orthologs, so not all of it need apply to this organism.

Reaction sequence 1 (genes listed for only part of it):
(1) Pyruvate => (R)-2-Methylmalate. Reaction R07399. No gene is listed for this step.
(2) (R)-2-Methylmalate <=> 2-Methylmaleate. (R)-2-Methylmalate <=> 2-Methylmaleate + H2O (R03896, EC 4.2.1.35). Catalysed by 3-isopropylmalate/(R)-2-methylmalate dehydratase large subunit: leuC (K7B04_01050); 3-isopropylmalate/(R)-2-methylmalate dehydratase small subunit: leuD (K7B04_01055).
(3) 2-Methylmaleate <=> D-erythro-3-Methylmalate. 2-Methylmaleate + H2O <=> D-erythro-3-Methylmalate (R03898, EC 4.2.1.35). Catalysed by 3-isopropylmalate/(R)-2-methylmalate dehydratase large subunit: leuC; 3-isopropylmalate/(R)-2-methylmalate dehydratase small subunit: leuD.
(4) D-erythro-3-Methylmalate <=> 2-Oxobutanoate. 2-Oxobutanoate + CO2 + NADH + H+ <=> D-erythro-3-Methylmalate + NAD+ (R00994, EC 1.1.1.85). Catalysed by 3-isopropylmalate dehydrogenase: leuB (K7B04_01045).

Further reactions:
  Pyruvate => Parapyruvate. Parapyruvate <=> 2 Pyruvate (R00008, EC 4.1.3.17). Catalysed by 4-hydroxy-4-methyl-2-oxoglutarate aldolase: K7B04_17490.
  Pyruvate => (S)-2-Acetolactate. (S)-2-Acetolactate + CO2 <=> 2 Pyruvate (R00226, EC 2.2.1.6). Catalysed by acetolactate synthase I/II/III large subunit: ilvG (K7B04_04225), ilvB (K7B04_05445), ilvI (K7B04_01025); acetolactate synthase I/III small subunit: ilvN (K7B04_05450), ilvN (K7B04_01020); acetolactate synthase II small subunit: ilvM (K7B04_04220).
  Itaconate <=> Itaconyl-CoA. ATP + Itaconate + CoA <=> ADP + Orthophosphate + Itaconyl-CoA (R02404, EC 6.2.1.5). Catalysed by succinyl-CoA synthetase alpha subunit: sucD (K7B04_12445); succinyl-CoA synthetase beta subunit: sucC (K7B04_12440).

Compounds on the reference map, across all species:
Pyruvate; Acetyl-CoA; L-Glutamate; 2-Oxoglutarate; Acetate; Glyoxylate; Propanoyl-CoA; 2-Oxobutanoate; cis-Aconitate; Itaconate; Itaconyl-CoA; 4-Methylene-L-glutamate; (R)-Acetoin; (3S)-Citramalyl-CoA; 4-Methylene-L-glutamine; Mesaconate; 2-Methylmaleate; trans-Aconitate; (R)-2-Methylmalate; (S)-2-Methylmalate; 2-Hydroxyglutarate; Propanoyl phosphate; L-threo-3-Methylaspartate; (S)-2-Acetolactate; L-erythro-3-Methylmalyl-CoA; 2-Methylfumaryl-CoA; L-threo-3-Methylmalate; Methyloxaloacetate; D-threo-3-Methylmalate; D-erythro-3-Methylmalate; Parapyruvate; 4-Hydroxy-4-methylglutamate; 4-Methylene-2-oxoglutarate; 4-Methyl-L-glutamate; 2-Hydroxyparaconate

This pathway is C5-Branched dibasic acid metabolism - Kluyvera sp. CRP.
KEGG pathway klu00660
Class: Metabolism > Carbohydrate metabolism

Related pathways:
  Glycolysis / Gluconeogenesis; Citrate cycle (TCA cycle); Alanine, aspartate and glutamate metabolism; Valine, leucine and isoleucine biosynthesis; Pyruvate metabolism; Propanoate metabolism; Nicotinate and nicotinamide metabolism
